One subsystem of EMBL GEMs Pseudophaeobacter arcticus DSM 23566, a genome-scale metabolic model of Pseudophaeobacter arcticus DSM 23566: 6 reactions and 6 genes.
The model file names no subsystems; reactions are grouped by the subsystem or pathway that their identifiers have in BiGG, VMH, KEGG or MetaCyc, so a group may be only a fragment of its pathway.

1. 4 Hydroxyphenylpyruvateoxygen oxidoreductase, EC 1.13.11.27
   3-(4-Hydroxyphenyl)pyruvate + O2 → CO2 + Homogentisate  (cytosol)
   Genes: WP_027239559.1

2. Homogentisateoxygen 1 2 oxidoreductase  decyclizing, EC 1.13.11.5
   O2 + Homogentisate → H+ + 4 Maleylacetoacetate  (cytosol)
   Genes: WP_027242440.1

3. Maleylacetoacetate isomerase, EC 5.2.1.2
   4 Maleylacetoacetate → 4 Fumarylacetoacetate  (cytosol)
   Genes: WP_027242434.1

4. Fumarylacetoacetase, EC 3.7.1.2
   H2O + 4 Fumarylacetoacetate → Acetoacetate + Fumarate + H+  (cytosol)
   Genes: WP_027242439.1

5. 2-hydroxyhepta-2,4-diene-1,7-dioate isomerase
   2-Hydroxyhepta-2-4-dienedioate ⇌ 2-Oxohept-3-ene-1,7-dioate  (cytosol)
   Genes: WP_027239870.1

6. 2-oxo-hept-3-ene-1,7-dioate hydratase, EC 4.2.1.-
   H2O + 2-Oxohept-3-ene-1,7-dioate → 2,4-Dihydroxyhept-2-enedioate  (cytosol)
   Genes: WP_027238476.1

Subsystem: Tyrosine metabolism